Purine nucleotide biosynthesis in Photobacterium lipolyticum

Class: Purine metabolism. Proteins placed by automatic annotation (unreviewed entries).

Other members. Genes: purR (C9I89_16580, A0A2T3MUV8)
